L-proline biosynthesis in Maribacter hydrothermalis

Class: Amino-acid biosynthesis. Proteins placed by automatic annotation (unreviewed entries).

Sub-pathway: L-glutamate 5-semialdehyde from L-glutamate
Step 1 of 2: glutamate 5-kinase (EC 2.7.2.11). Genes: proB (A9200_11795, A0A1B7YXW8), proB (A9200_05955, A0A1B7Z3A0)
  L-glutamate + ATP = L-glutamyl 5-phosphate + ADP [RHEA:14877]
Step 2 of 2: glutamate-5-semialdehyde dehydrogenase (EC 1.2.1.41). Genes: proA (A9200_11800, A0A1B7YXM9), proA (A9200_05950, A0A1B7Z3E0)
  L-glutamate 5-semialdehyde + phosphate + NADP(+) = L-glutamyl 5-phosphate + NADPH + H(+) [RHEA:19541]

Sub-pathway: L-proline from L-glutamate 5-semialdehyde
Step 1 of 1: pyrroline-5-carboxylate reductase (EC 1.5.1.2). Genes: proC (A9200_11790, A0A1B7YXR8), proC (A9200_05940, A0A1B7Z380)
  L-proline + NADP(+) = (S)-1-pyrroline-5-carboxylate + NADPH + 2 H(+) [RHEA:14109]
  L-proline + NAD(+) = (S)-1-pyrroline-5-carboxylate + NADH + 2 H(+) [RHEA:14105]

Not placed at a step:
Other members. Genes: A9200_13890 (A0A1B7ZDH5)
